Urea cycle in Dictyobacter arantiisoli

Class: Nitrogen metabolism. Proteins placed by automatic annotation (unreviewed entries).

Sub-pathway: L-ornithine and urea from L-arginine
Step 1 of 1: arginase (EC 3.5.3.1). Genes: KDI_28780 (A0A5A5TEH6)
  L-arginine + H2O = urea + L-ornithine [RHEA:20569]
